Adenosylcobalamin biosynthesis in Micromonospora inaquosa

Class: Cofactor biosynthesis. Proteins placed by automatic annotation (unreviewed entries).

Sub-pathway: adenosylcobalamin from cob(II)yrinate a,c-diamide
Step 2 of 7: corrinoid adenosyltransferase (EC 2.5.1.17). Genes: DLJ59_16645 (A0A3N9WMP9)
  2 cob(II)yrinate a,c diamide + reduced [electron-transfer flavoprotein] + 2 ATP = 2 adenosylcob(III)yrinate a,c-diamide + 2 triphosphate + oxidized [electron-transfer flavoprotein] + 3 H(+) [RHEA:11528]
  2 cob(II)alamin + reduced [electron-transfer flavoprotein] + 2 ATP = 2 adenosylcob(III)alamin + 2 triphosphate + oxidized [electron-transfer flavoprotein] + 3 H(+) [RHEA:28671]
Step 5 of 7: adenosylcobinamide-phosphate guanylyltransferase (EC 2.7.7.62); adenosylcobinamide kinase (EC 2.7.1.156). Genes: DLJ59_36105 (A0A3N9VYF5)
  adenosylcob(III)inamide phosphate + GTP + H(+) = adenosylcob(III)inamide-GDP + diphosphate [RHEA:22712]
  adenosylcob(III)inamide + GTP = adenosylcob(III)inamide phosphate + GDP + H(+) [RHEA:15765]
  adenosylcob(III)inamide + ATP = adenosylcob(III)inamide phosphate + ADP + H(+) [RHEA:15769]
Step 7 of 7: adenosylcobinamide-GDP ribazoletransferase (EC 2.7.8.26). Genes: cobS (DLJ59_36100, A0A3N9VYF7)
  alpha-ribazole 5'-phosphate + adenosylcob(III)inamide-GDP = adenosylcob(III)alamin 5'-phosphate + GMP + H(+) [RHEA:23560]
  alpha-ribazole + adenosylcob(III)inamide-GDP = adenosylcob(III)alamin + GMP + H(+) [RHEA:16049]

Not placed at a step:
Other members. Genes: cobQ (DLJ59_32330, A0A3N9W4C6), DLJ59_00260 (A0A3N9XCF9)
